Purine metabolism - Halostagnicola larsenii
KEGG pathway hlr00230
Organism: Halostagnicola larsenii (Prokaryotes > Archaea > Methanobacteriota > Halostagnicola)
Derived from the reference map by orthology, which does not show that the pathway is active here.
Class: Metabolism > Nucleotide metabolism

De novo purine biosynthesis, PRPP + glutamine => IMP (module M00048, complete in this genome):
1) 5-Phospho-alpha-D-ribose 1-diphosphate + L-Glutamine => 5-Phosphoribosylamine. 5-Phosphoribosylamine + Diphosphate + L-Glutamate <=> L-Glutamine + 5-Phospho-alpha-D-ribose 1-diphosphate + H2O (R01072, EC 2.4.2.14). Catalysed by amidophosphoribosyltransferase: HALLA_14985.
2) 5-Phosphoribosylamine => 5'-Phosphoribosylglycinamide. ATP + 5-Phosphoribosylamine + Glycine <=> ADP + Orthophosphate + 5'-Phosphoribosylglycinamide (R04144, EC 6.3.4.13). Catalysed by phosphoribosylamine---glycine ligase: HALLA_11310.
3) 5'-Phosphoribosylglycinamide => 5'-Phosphoribosyl-N-formylglycinamide. 10-Formyltetrahydrofolate + 5'-Phosphoribosylglycinamide <=> Tetrahydrofolate + 5'-Phosphoribosyl-N-formylglycinamide (R04325, EC 2.1.2.2). Catalysed by phosphoribosylglycinamide/phosphoribosylaminoimidazolecarboxamide formyltransferase: HALLA_08500.
4) 5'-Phosphoribosyl-N-formylglycinamide => 2-(Formamido)-N1-(5'-phosphoribosyl)acetamidine. ATP + 5'-Phosphoribosyl-N-formylglycinamide + L-Glutamine + H2O <=> ADP + Orthophosphate + 2-(Formamido)-N1-(5'-phosphoribosyl)acetamidine + L-Glutamate (R04463, EC 6.3.5.3). Catalysed by phosphoribosylformylglycinamidine synthase subunit PurS: HALLA_06705; phosphoribosylformylglycinamidine synthase subunit PurQ / glutaminase: HALLA_06700; phosphoribosylformylglycinamidine synthase subunit PurL: HALLA_11425.
5) 2-(Formamido)-N1-(5'-phosphoribosyl)acetamidine => Aminoimidazole ribotide. ATP + 2-(Formamido)-N1-(5'-phosphoribosyl)acetamidine <=> ADP + Orthophosphate + Aminoimidazole ribotide (R04208, EC 6.3.3.1). Catalysed by phosphoribosylformylglycinamidine cyclo-ligase: HALLA_11280.
6) Aminoimidazole ribotide => 5-Carboxyamino-1-(5-phospho-D-ribosyl)imidazole. ATP + Aminoimidazole ribotide + HCO3- <=> ADP + Orthophosphate + 5-Carboxyamino-1-(5-phospho-D-ribosyl)imidazole (R07404, EC 6.3.4.18). Catalysed by 5-(carboxyamino)imidazole ribonucleotide synthase: HALLA_09060.
7) 5-Carboxyamino-1-(5-phospho-D-ribosyl)imidazole <=> 1-(5-Phospho-D-ribosyl)-5-amino-4-imidazolecarboxylate (R07405, EC 5.4.99.18). Catalysed by 5-(carboxyamino)imidazole ribonucleotide mutase: HALLA_09055.
8) 1-(5-Phospho-D-ribosyl)-5-amino-4-imidazolecarboxylate <=> 1-(5'-Phosphoribosyl)-5-amino-4-(N-succinocarboxamide)-imidazole. ATP + 1-(5-Phospho-D-ribosyl)-5-amino-4-imidazolecarboxylate + L-Aspartate <=> ADP + Orthophosphate + 1-(5'-Phosphoribosyl)-5-amino-4-(N-succinocarboxamide)-imidazole (R04591, EC 6.3.2.6). Catalysed by phosphoribosylaminoimidazole-succinocarboxamide synthase: HALLA_06750.
9) 1-(5'-Phosphoribosyl)-5-amino-4-(N-succinocarboxamide)-imidazole <=> 1-(5'-Phosphoribosyl)-5-amino-4-imidazolecarboxamide. 1-(5'-Phosphoribosyl)-5-amino-4-(N-succinocarboxamide)-imidazole <=> Fumarate + 1-(5'-Phosphoribosyl)-5-amino-4-imidazolecarboxamide (R04559, EC 4.3.2.2). Catalysed by adenylosuccinate lyase: HALLA_08505.
10) 1-(5'-Phosphoribosyl)-5-amino-4-imidazolecarboxamide => 1-(5'-Phosphoribosyl)-5-formamido-4-imidazolecarboxamide. 10-Formyltetrahydrofolate + 1-(5'-Phosphoribosyl)-5-amino-4-imidazolecarboxamide <=> Tetrahydrofolate + 1-(5'-Phosphoribosyl)-5-formamido-4-imidazolecarboxamide (R04560, EC 2.1.2.3). Catalysed by phosphoribosylglycinamide/phosphoribosylaminoimidazolecarboxamide formyltransferase: HALLA_08500.
11) 1-(5'-Phosphoribosyl)-5-formamido-4-imidazolecarboxamide <=> IMP. IMP + H2O <=> 1-(5'-Phosphoribosyl)-5-formamido-4-imidazolecarboxamide (R01127, EC 3.5.4.10). Catalysed by IMP cyclohydrolase: HALLA_19495.

Adenine ribonucleotide biosynthesis, IMP => ADP,ATP (module M00049, complete in this genome):
1) IMP => N6-(1,2-Dicarboxyethyl)-AMP. GTP + IMP + L-Aspartate <=> GDP + Orthophosphate + N6-(1,2-Dicarboxyethyl)-AMP (R01135, EC 6.3.4.4). Catalysed by adenylosuccinate synthase: HALLA_09895.
2) N6-(1,2-Dicarboxyethyl)-AMP => AMP. N6-(1,2-Dicarboxyethyl)-AMP <=> Fumarate + AMP (R01083, EC 4.3.2.2). Catalysed by adenylosuccinate lyase: HALLA_08505.
3) AMP <=> ADP. ATP + AMP <=> 2 ADP (R00127, EC 2.7.4.3). Catalysed by adenylate kinase: HALLA_15720; adenylate kinase: HALLA_12615.
4) ADP <=> ATP. ATP + NDP <=> ADP + Nucleoside triphosphate (R00331, EC 2.7.4.6). Catalysed by nucleoside-diphosphate kinase: HALLA_13975.

Deoxyribonucleotide biosynthesis, ADP/GDP/CDP/UDP => dATP/dGTP/dCTP/dUTP (module M00053, complete in this genome):
1) ADP => dADP. dADP + Thioredoxin disulfide + H2O <=> Thioredoxin + ADP (R02017, EC 1.17.4.1). Catalysed by ribonucleoside-diphosphate reductase alpha chain: HALLA_14635; ribonucleoside-diphosphate reductase beta chain: HALLA_01430.
2) dADP <=> dATP. ATP + dADP <=> ADP + dATP (R01137, EC 2.7.4.6). Catalysed by nucleoside-diphosphate kinase: HALLA_13975.
3) New starting compound: GDP => dGDP. dGDP + Thioredoxin disulfide + H2O <=> GDP + Thioredoxin (R02019, EC 1.17.4.1). Catalysed by ribonucleoside-diphosphate reductase alpha chain: HALLA_14635; ribonucleoside-diphosphate reductase beta chain: HALLA_01430.
4) dGDP <=> dGTP. ATP + dGDP <=> ADP + dGTP (R01857, EC 2.7.4.6). Catalysed by nucleoside-diphosphate kinase: HALLA_13975.
5) New starting compound: CDP => dCDP. dCDP + Thioredoxin disulfide + H2O <=> Thioredoxin + CDP (R02024, EC 1.17.4.1). Catalysed by ribonucleoside-diphosphate reductase alpha chain: HALLA_14635; ribonucleoside-diphosphate reductase beta chain: HALLA_01430.
6) dCDP => dCTP. ATP + dCDP <=> ADP + dCTP (R02326, EC 2.7.4.6). Catalysed by nucleoside-diphosphate kinase: HALLA_13975.
7) New starting compound: UDP => dUDP. dUDP + Thioredoxin disulfide + H2O <=> Thioredoxin + UDP (R02018, EC 1.17.4.1). Catalysed by ribonucleoside-diphosphate reductase alpha chain: HALLA_14635; ribonucleoside-diphosphate reductase beta chain: HALLA_01430.
8) dUDP => dUTP. ATP + dUDP <=> ADP + dUTP (R02331, EC 2.7.4.6). Catalysed by nucleoside-diphosphate kinase: HALLA_13975.

Guanine ribonucleotide biosynthesis, IMP => GDP,GTP (module M00050, partly present):
1) IMP => Xanthosine 5'-phosphate. IMP + NAD+ + H2O <=> Xanthosine 5'-phosphate + NADH + H+ (R01130, EC 1.1.1.205). Catalysed by IMP dehydrogenase: HALLA_14390.
2) Xanthosine 5'-phosphate => GMP. ATP + Xanthosine 5'-phosphate + Ammonia <=> AMP + Diphosphate + GMP (R01230, EC 6.3.5.2). Catalysed by GMP synthase (glutamine-hydrolysing): HALLA_08755, HALLA_10455, HALLA_19630. Alternatively: ATP + Xanthosine 5'-phosphate + L-Glutamine + H2O <=> AMP + Diphosphate + GMP + L-Glutamate (R01231, EC 6.3.5.2). Catalysed by GMP synthase (glutamine-hydrolysing): HALLA_08755, HALLA_10455, HALLA_19630.
3) GMP <=> GDP. Reaction R00332. No gene is listed for this step.
4) GDP <=> GTP. ATP + GDP <=> ADP + GTP (R00330, EC 2.7.4.6). Catalysed by nucleoside-diphosphate kinase: HALLA_13975.

Further reactions:
  IMP => Inosine. IMP + H2O <=> Inosine + Orthophosphate (R01126, EC 3.1.3.5). Catalysed by 5'/3'-nucleotidase: HALLA_09235.
  AMP => Adenosine. AMP + H2O <=> Adenosine + Orthophosphate (R00183, EC 3.1.3.5). Catalysed by 5'/3'-nucleotidase: HALLA_09235.
  (S)-Allantoin <=> Allantoate. (S)-Allantoin + H2O <=> Allantoate (R02425, EC 3.5.2.5). Catalysed by allantoinase: HALLA_20565.
  GMP => Guanosine. GMP + H2O <=> Guanosine + Orthophosphate (R01227, EC 3.1.3.5). Catalysed by 5'/3'-nucleotidase: HALLA_09235.
  Guanosine <=> Guanine. Guanosine + Orthophosphate <=> Guanine + alpha-D-Ribose 1-phosphate (R02147, EC 2.4.2.15). Catalysed by guanosine phosphorylase: HALLA_07085.
  D-Ribose 5-phosphate => 5-Phospho-alpha-D-ribose 1-diphosphate. ATP + D-Ribose 5-phosphate <=> AMP + 5-Phospho-alpha-D-ribose 1-diphosphate (R01049, EC 2.7.6.1). Catalysed by ribose-phosphate pyrophosphokinase: HALLA_04815.
  1-(5'-Phosphoribosyl)-5-amino-4-imidazolecarboxamide <=> 5-Amino-4-imidazolecarboxyamide. 1-(5'-Phosphoribosyl)-5-amino-4-imidazolecarboxamide + Diphosphate <=> 5-Amino-4-imidazolecarboxyamide + 5-Phospho-alpha-D-ribose 1-diphosphate (R04378, EC 2.4.2.7). Catalysed by adenine phosphoribosyltransferase: HALLA_07990, HALLA_11640.
  dAMP <=> dADP. ATP + dAMP <=> ADP + dADP (R01547, EC 2.7.4.3). Catalysed by adenylate kinase: HALLA_15720; adenylate kinase: HALLA_12615.
  dAMP <=> Deoxyadenosine. dAMP + H2O <=> Deoxyadenosine + Orthophosphate (R02088, EC 3.1.3.5). Catalysed by 5'/3'-nucleotidase: HALLA_09235.
  AMP <=> Adenine. AMP + Diphosphate <=> Adenine + 5-Phospho-alpha-D-ribose 1-diphosphate (R00190, EC 2.4.2.7). Catalysed by adenine phosphoribosyltransferase: HALLA_07990, HALLA_11640.
  Xanthosine 5'-phosphate => Xanthosine. Xanthosine 5'-phosphate + H2O <=> Xanthosine + Orthophosphate (R02719, EC 3.1.3.5). Catalysed by 5'/3'-nucleotidase: HALLA_09235.
  Urea => HCO3- + Ammonia. Urea + 2 H2O <=> HCO3- + 2 Ammonia (R13420, EC 3.5.1.5). Catalysed by urease subunit alpha: ureC (HALLA_10645); urease subunit beta: HALLA_10640; urease subunit gamma: HALLA_10650.
  ADP => P1,P4-Bis(5'-adenosyl)tetraphosphate. ADP + ATP <=> Orthophosphate + P1,P4-Bis(5'-adenosyl)tetraphosphate (R00126, EC 2.7.7.53). Catalysed by ATP adenylyltransferase: HALLA_06570.
  ATP => 3',5'-Cyclic AMP. ATP <=> 3',5'-Cyclic AMP + Diphosphate (R00089, EC 4.6.1.1). Catalysed by adenylate cyclase, class 2: HALLA_11135.
  3',5'-Cyclic AMP => AMP. 3',5'-Cyclic AMP + H2O <=> AMP (R00191, EC 3.1.4.53). Catalysed by 3',5'-cyclic-AMP phosphodiesterase: HALLA_05670.
  dGTP => dGMP. dGTP + H2O <=> dGMP + Diphosphate (R01855, EC 3.6.1.-). Catalysed by XTP/dITP diphosphohydrolase: HALLA_17690.
  dGMP <=> Deoxyguanosine. dGMP + H2O <=> Deoxyguanosine + Orthophosphate (R01968, EC 3.1.3.5). Catalysed by 5'/3'-nucleotidase: HALLA_09235.
  N6-Succino-2-amino-2'-deoxyadenylate => dZMP. N6-Succino-2-amino-2'-deoxyadenylate <=> dZMP + Fumarate (R12851, EC 4.3.2.2). Catalysed by adenylosuccinate lyase: HALLA_08505.
  dZDP => dZTP. dZDP + ATP <=> dZTP + ADP (R12853, EC 2.7.4.6). Catalysed by nucleoside-diphosphate kinase: HALLA_13975.
  GTP => 3',5'-Cyclic GMP. GTP <=> 3',5'-Cyclic GMP + Diphosphate (R00434, EC 4.6.1.1). Catalysed by adenylate cyclase, class 2: HALLA_11135.
  ITP => IDP. ITP + H2O <=> IDP + Orthophosphate (R00719, EC 3.6.1.73). Catalysed by inosine/xanthosine triphosphatase: HALLA_07835.
  IDP <=> ITP. ATP + IDP <=> ADP + ITP (R00722, EC 2.7.4.6). Catalysed by nucleoside-diphosphate kinase: HALLA_13975.
  ITP => IMP. ITP + H2O <=> IMP + Diphosphate (R00720, EC 3.6.1.66). Catalysed by XTP/dITP diphosphohydrolase: HALLA_17690.
  ADP-ribose => D-Ribose 5-phosphate. ADP-ribose + H2O <=> AMP + D-Ribose 5-phosphate (R01054, EC 3.6.1.13, 3.6.1.-). Catalysed by ADP-ribose diphosphatase: HALLA_08135, HALLA_18480.
  alpha-D-Ribose 1-phosphate <=> D-Ribose 5-phosphate (R01057, EC 5.4.2.2, 5.4.2.7). Catalysed by phosphomannomutase / phosphoglucomutase: HALLA_04830; phosphopentomutase: HALLA_15310.
  XTP => Xanthosine 5'-phosphate. XTP + H2O <=> Xanthosine 5'-phosphate + Diphosphate (R02720, EC 3.6.1.66). Catalysed by XTP/dITP diphosphohydrolase: HALLA_17690.
  dIDP <=> dITP. ATP + dIDP <=> ADP + dITP (R03530, EC 2.7.4.6). Catalysed by nucleoside-diphosphate kinase: HALLA_13975.
  dITP => 2'-Deoxyinosine 5'-phosphate. dITP + H2O <=> 2'-Deoxyinosine 5'-phosphate + Diphosphate (R03531, EC 3.6.1.66). Catalysed by XTP/dITP diphosphohydrolase: HALLA_17690.
  3'-AMP => Adenosine. 3'-AMP + H2O <=> Adenosine + Orthophosphate (R01562, EC 3.1.3.6). Catalysed by 5'/3'-nucleotidase: HALLA_09235.
  Guanosine 3'-phosphate => Guanosine. Guanosine 3'-phosphate + H2O <=> Guanosine + Orthophosphate (R02148, EC 3.1.3.6). Catalysed by 5'/3'-nucleotidase: HALLA_09235.
  Adenylyl sulfate => 3'-Phosphoadenylyl sulfate. ATP + Adenylyl sulfate <=> ADP + 3'-Phosphoadenylyl sulfate (R00509, EC 2.7.1.25). Catalysed by adenylylsulfate kinase: HALLA_00275.
  Adenylyl sulfate => P1,P4-Bis(5'-adenosyl)tetraphosphate. Adenylyl sulfate + ATP <=> Sulfate + P1,P4-Bis(5'-adenosyl)tetraphosphate (R01618, EC 2.7.7.53). Catalysed by ATP adenylyltransferase: HALLA_06570.

Compounds on the reference map, across all species:
ATP; ADP; CO2; Ammonia; AMP; GDP; Glycine; DNA; GTP; RNA; Glyoxylate; 3'-Phosphoadenylyl sulfate; Adenosine 3',5'-bisphosphate; Sulfate; L-Glutamine; ITP; Urea; IDP; D-Ribose 5-phosphate; 5-Phospho-alpha-D-ribose 1-diphosphate; IMP; dATP; GMP; Adenine; Carbamoyl phosphate; dADP; Oxalate; Adenosine; Adenylyl sulfate; Guanine; Hypoxanthine; dGTP; HCO3-; Inosine; ADP-ribose; Deoxyguanosine; dAMP; dGDP; dGMP; Urate; Xanthine; Guanosine; Allantoate; Deoxyadenosine; 3',5'-Cyclic AMP; (S)-Ureidoglycolate; alpha-D-Ribose 1-phosphate; Xanthosine 5'-phosphate; XTP; Oxalureate; 3',5'-Cyclic GMP; Guanosine 3',5'-bis(diphosphate); P1,P4-Bis(5'-adenosyl)tetraphosphate; P1,P4-Bis(5'-guanosyl) tetraphosphate; dIDP; dITP; 3'-AMP; Oxamate; Xanthosine; (S)-Ureidoglycine; (R)(-)-Allantoin; (S)-Allantoin; 2',3'-Cyclic AMP; N-Formiminoglycine; 5-Phosphoribosylamine; Aminoimidazole ribotide; Adenosine tetraphosphate; Inosine 5'-tetraphosphate; N6-(1,2-Dicarboxyethyl)-AMP; 5'-Phosphoribosylglycinamide; 5-Amino-4-imidazolecarboxyamide; 5'-Phosphoribosyl-N-formylglycinamide; P1,P4-Bis(5'-xanthosyl) tetraphosphate; Guanosine 3'-diphosphate 5'-triphosphate; 2-(Formamido)-N1-(5'-phosphoribosyl)acetamidine; 1-(5'-Phosphoribosyl)-5-amino-4-imidazolecarboxamide; 1-(5'-Phosphoribosyl)-5-formamido-4-imidazolecarboxamide; 1-(5-Phospho-D-ribosyl)-5-amino-4-imidazolecarboxylate; 1-(5'-Phosphoribosyl)-5-amino-4-(N-succinocarboxamide)-imidazole; 5-Aminoimidazole; Deoxyinosine; Urate-3-ribonucleoside; 5-Ureido-4-imidazole carboxylate; 5-Amino-4-imidazole carboxylate; Acetyl adenylate; Guanosine 3'-phosphate; 2',3'-Cyclic GMP; Imidazolone; 2'-Deoxyinosine 5'-phosphate; P1,P3-Bis(5'-adenosyl) triphosphate; 5'-Benzoylphosphoadenosine; 5'-Butyrylphosphoinosine; 5-Hydroxyisourate; 5-Hydroxy-2-oxo-4-ureido-2,5-dihydro-1H-imidazole-5-carboxylate; 5-Carboxyamino-1-(5-phospho-D-ribosyl)imidazole; N6-Succino-2-amino-2'-deoxyadenylate; dZMP; dZDP; dZTP; 8-Hydroxyadenine; 2,8-Dihydroxyadenine

Modules complete in this genome:
  De novo purine biosynthesis, PRPP + glutamine => IMP (M00048)
  Adenine ribonucleotide biosynthesis, IMP => ADP,ATP (M00049)
  Deoxyribonucleotide biosynthesis, ADP/GDP/CDP/UDP => dATP/dGTP/dCTP/dUTP (M00053)
  PRPP biosynthesis, ribose-5P => PRPP (M00005)

Related pathways:
  Pentose phosphate pathway; Arginine biosynthesis; Alanine, aspartate and glutamate metabolism; Glycine, serine and threonine metabolism; Histidine metabolism; Glyoxylate and dicarboxylate metabolism; Thiamine metabolism; Riboflavin metabolism; Folate biosynthesis
